# RNA degradation - Qipengyuania flava
KEGG pathway efv03018
Organism: Qipengyuania flava (Prokaryotes > Bacteria > Alphaproteobacteria > Qipengyuania)
The steps and any description are KEGG's general ones. This genome's genes are matched to them by orthology.
Class: Genetic Information Processing > Folding, sorting and degradation

The correct processing, quality control and turnover of cellular RNA molecules are critical to many aspects in the expression of genetic information. In eukaryotes, two major pathways of mRNA decay exist and both pathways are initiated by poly(A) shortening of the mRNA. In the 5' to 3' pathway, this is followed by decapping which then permits the 5' to 3' exonucleolytic degradation of transcripts. In the 3' to 5' pathway, the exosome, a large multisubunit complex, plays a key role. The exosome exists in archaeal cells, too. In bacteria, endoribonuclease E, a key enzyme involved in RNA decay and processing, organizes a protein complex called degradosome. RNase E or R interacts with the phosphate-dependent exoribonuclease polynucleotide phosphorylase, DEAD-box helicases, and additional factors in the RNA-degrading complex.

Genes
* CHH26_07445: RNA pyrophosphohydrolase [K08311; EC 3.6.1.-]
* CHH26_07715: ribonuclease E/G [K08300; EC 3.1.26.12]
* CHH26_08670: phosphopyruvate hydratase [K01689; EC 4.2.1.11]
* pnp (CHH26_04875): polyribonucleotide nucleotidyltransferase [K00962; EC 2.7.7.8]
* CHH26_06080: DEAD/DEAH box helicase [K11927; EC 5.6.2.7]
* rnr (CHH26_08285): ribonuclease R [K12573; EC 3.1.13.1]
* CHH26_11515: DEAD/DEAH box helicase [K05592; EC 5.6.2.7]
* recQ (CHH26_00215): DNA helicase RecQ [K03654; EC 5.6.2.4]
* rho (CHH26_01080): transcription termination factor Rho [K03628]
* CHH26_07885: MBL fold hydrolase [K12574; EC 3.1.-.-]
* CHH26_08340: molecular chaperone DnaK [K04043]
* groL (CHH26_02320): molecular chaperone GroEL [K04077; EC 5.6.1.7]
* CHH26_08185: RNA chaperone Hfq [K03666]
* CHH26_06180: RNA degradosome polyphosphate kinase [K00937; EC 2.7.4.1]
* ppk2 (CHH26_00250): polyphosphate kinase 2 [K22468; EC 2.7.4.34]
* CHH26_11825: polynucleotide adenylyltransferase [K00970; EC 2.7.7.19]
